XMP biosynthesis via de novo pathway in Dethiosulfovibrio peptidovorans DSM 11002

Class: Purine metabolism. Proteins placed by automatic annotation (unreviewed entries).

Sub-pathway: XMP from IMP
Step 1 of 1: IMP dehydrogenase (EC 1.1.1.205). Genes: guaB (Dpep_2211, D2Z3X2)
  IMP + NAD(+) + H2O = XMP + NADH + H(+) [RHEA:11708]
